Folate Metabolism in Tenacibaculum holothuriorum S2 2
Subsystem of EMBL GEMs Tenacibaculum holothuriorum S2 2, a genome-scale metabolic model of Tenacibaculum holothuriorum S2 2. It holds 10 reactions and 6 genes.
The model file names no subsystems; reactions are grouped by the subsystem or pathway that their identifiers have in BiGG, VMH, KEGG or MetaCyc, so a group may be only a fragment of its pathway.

1. Formate-tetrahydrofolate ligase (FTHFLi), EC 6.3.4.3
   ATP + Formate + 5,6,7,8-Tetrahydrofolate -> 10-Formyltetrahydrofolate + ADP + Phosphate  (cytosol)
   Genes: WP_086029230.1 or WP_086031125.1

2. Methenyltetrahydrofolate cyclohydrolase (MTHFC), EC 3.5.4.9
   H2O + 5,10-Methenyltetrahydrofolate <-> 10-Formyltetrahydrofolate + H+  (cytosol)
   Genes: WP_086029230.1 or WP_086031125.1

3. Glycolaldehyde dehydrogenase (GCALDD), EC 1.2.1.21
   Glycolaldehyde + H2O + NAD+ -> Glycolate + 2 H+ + NADH  (cytosol)
   Genes: WP_086031023.1

4. 2-amino-4-hydroxy-6-hydroxymethyldihydropteridine diphosphokinase (HPPK)
   ATP + 2 Amino 4 hydroxy 6 hydroxymethyl 7 8 dihydropteridine -> AMP + H+ + 2 Amino 4 hydroxy 6 hydroxymethyl 7 8 dihydropteridine diphosphate  (cytosol)

5. Dihydropteroate synthase (FOLD3), EC 2.5.1.15
   4-Aminobenzoate + 2 Amino 4 hydroxy 6 hydroxymethyl 7 8 dihydropteridine diphosphate -> Dihydropteroate + Diphosphate  (cytosol)
   Genes: WP_086030588.1

6. Methylenetetrahydrofolate dehydrogenase (NADP) (MTHFD), EC 1.5.1.5
   5,10-Methylenetetrahydrofolate + NADP+ <-> 5,10-Methenyltetrahydrofolate + NADPH  (cytosol)
   Genes: WP_086029230.1

7. Tetrahydrofolate aminomethyltransferase (THFAT), EC 2.1.2.10
   H2O + 5,10-Methenyltetrahydrofolate -> 5-Formyltetrahydrofolate + H+  (cytosol)
   Genes: WP_086029149.1

8. Aminomethyltransferase (FOMETRi), EC 2.1.2.10
   5-Formyltetrahydrofolate + H+ -> H2O + 5,10-Methenyltetrahydrofolate  (cytosol)

9. 5,10-methylenetetrahydrofolate reductase (NADH) (MTHFR2), EC 1.5.1.20
   2 H+ + 5,10-Methylenetetrahydrofolate + NADH -> 5-Methyltetrahydrofolate + NAD+  (cytosol)
   Genes: WP_086030558.1

10. 5,10-methylenetetrahydrofolate reductase (NADH) (MTHFR2_1), EC 1.5.1.20
   H+ + 5,10-Methylenetetrahydrofolate + NADH -> 5-Methyltetrahydrofolate + NAD+  (cytosol)
   Genes: WP_086030558.1